# Cellular respiration > oxidative phosphorylation > cytochrome c oxidase complex > accessory assembly components

Organism: Chlamydomonas reinhardtii
Source: MapMan bin assignment (PLAZA 5.0)

Cellular respiration > oxidative phosphorylation > cytochrome c oxidase complex > accessory assembly components > component COX11 (1):
- CHLRE_01g055550v5 (uncharacterized protein)

Cellular respiration > oxidative phosphorylation > cytochrome c oxidase complex > accessory assembly components > component COX15 (1):
CHLRE_02g082700v5

Cellular respiration > oxidative phosphorylation > cytochrome c oxidase complex > accessory assembly components > component COX16 (1):
CHLRE_03g165400v5

Cellular respiration > oxidative phosphorylation > cytochrome c oxidase complex > accessory assembly components > component COX17 (1):
CHLRE_05g232850v5

Cellular respiration > oxidative phosphorylation > cytochrome c oxidase complex > accessory assembly components > component COX19 (1):
CHLRE_10g454550v5

Cellular respiration > oxidative phosphorylation > cytochrome c oxidase complex > accessory assembly components > component SURF1 (1):
CHLRE_16g664700v5

Cellular respiration > oxidative phosphorylation > cytochrome c oxidase complex > accessory assembly components > metallochaperone component HCC/SCO1 (1):
CHLRE_17g732850v5

Identifier: 2.4.5.2
Parent bin: Cellular respiration > oxidative phosphorylation > cytochrome c oxidase complex
Child terms with annotated genes: Cellular respiration > oxidative phosphorylation > cytochrome c oxidase complex > accessory assembly components > component COX11 (1); Cellular respiration > oxidative phosphorylation > cytochrome c oxidase complex > accessory assembly components > component COX15 (1); Cellular respiration > oxidative phosphorylation > cytochrome c oxidase complex > accessory assembly components > component COX16 (1); Cellular respiration > oxidative phosphorylation > cytochrome c oxidase complex > accessory assembly components > component COX17 (1); Cellular respiration > oxidative phosphorylation > cytochrome c oxidase complex > accessory assembly components > component COX19 (1); Cellular respiration > oxidative phosphorylation > cytochrome c oxidase complex > accessory assembly components > component SURF1 (1); Cellular respiration > oxidative phosphorylation > cytochrome c oxidase complex > accessory assembly components > metallochaperone component HCC/SCO1 (1)
